# Cytoskeleton in muscle cells - Diuraphis noxia (Russian wheat aphid)
KEGG pathway dnx04820
Organism: Diuraphis noxia (Russian wheat aphid) (Eukaryotes > Animals > Insects > other Insecta)
Derived from the reference map by orthology, which does not show that the pathway is active here.
Class: Cellular Processes > Cell motility

[Genes]
107169478: collagen alpha-1(I) chain isoform X1 [K06236]
107165992: collagen alpha-1(XI) chain-like [K19721]
107169963: collagen alpha-1(IX) chain-like [K08131]
Tsp (107166897): cartilage oligomeric matrix protein [K04659]
107165714: fibrillin-1-like [K23342]
Col4a1 (107168427): collagen alpha-2(IV) chain [K06237]
107168428: collagen alpha-5(IV) chain-like [K06237]
107173448: collagen alpha-1(III) chain-like isoform X1 [K06237]
107167008: fibulin-2-like [K17307]
Ndg (107170075): nidogen-2 [K06826]
107165761: syndecan [K16336]
wb (107169281): laminin subunit alpha-1 [K05637]
mew (107161466): integrin alpha-PS1 isoform X1 [K06583]
if (107173324): integrin alpha-PS2-like [K06584]
mys (107165598): integrin beta-PS [K05719]
107168843: talin-1-like [K06271]
Vinc (107163083): vinculin [K05700]
107162586: actin, muscle [K05692]
107163415: actin-87E-like [K05692]
107165689: actin-42A-like [K05692]
107168325: actin-5C [K05692]
107168132: dystroglycan [K06265]
Scgalpha (107162053): epsilon-sarcoglycan [K27061]
Scgdelta (107165377): zeta-sarcoglycan [K12563]
Syn1 (107168253): beta-1-syntrophin [K24064]
107162558: sodium/potassium-transporting ATPase subunit alpha-like [K01539; EC 7.2.2.13]
Atpalpha (107166340): sodium/potassium-transporting ATPase subunit alpha isoform X1 [K01539; EC 7.2.2.13]
107164625: sodium/potassium-transporting ATPase subunit beta-2-like [K01540]
107171459: sodium/potassium-transporting ATPase subunit beta-2-like [K01540]
alpha-Spec (107167131): spectrin alpha chain isoform X1 [K06114]
kst (107162113): spectrin beta chain, non-erythrocytic 1 isoform X1 [K06115]
beta-Spec (107172624): spectrin beta chain isoform X1 [K06115]
Mlp84B (107172056): muscle LIM protein Mlp84B-like isoform X1 [K09377]
Mhc (107169832): myosin heavy chain, muscle isoform X1 [K17751]
zip (107164168): myosin heavy chain, non-muscle isoform X1 [K10352]
up (107163045): troponin T, skeletal muscle isoform X1 [K12046]
Tm1 (107168264): tropomyosin isoform X1 [K10373]
Tm2 (107168500): tropomyosin-1 isoform X1 [K10373]
sls (107168390): titin [K12567; EC 2.7.11.1]
MnM (107168453): uncharacterized protein LOC107168453 [K12567; EC 2.7.11.1]
Zasp66 (107162779): PDZ and LIM domain protein 2 isoform X1 [K23353]
107168394: F-actin-capping protein subunit alpha-like [K10364]
cpa (107168936): F-actin-capping protein subunit alpha-like [K10364]
cpb (107166467): F-actin-capping protein subunit beta [K10365]
Zasp52 (107166056): PDZ and LIM domain protein Zasp isoform X1 [K19867]
107166062: membrane-associated guanylate kinase, WW and PDZ domain-containing protein 3-like [K19867]
tmod (107167286): tropomodulin isoform X1 [K10370]
Frl (107168820): formin-like protein CG32138 [K23957]
107162912: inverted formin-2-like isoform X1 [K23958]
107173157: formin-J-like isoform X1 [K23958]
DAAM (107173650): disheveled-associated activator of morphogenesis 1 [K04512]
dia (107169625): protein diaphanous [K05741]
capu (107166896): protein cappuccino-like isoform X1 [K02184]
Eno (107168160): enolase [K01689; EC 4.2.1.11]
107169047: ankyrin-3-like isoform X1 [K09255]
107171088: uncharacterized protein LOC107171088 [K09255]
107173987: uncharacterized protein LOC107173987 isoform X1 [K09255]
AMPdeam (107161774): AMP deaminase 2 isoform X1 [K01490; EC 3.5.4.6]
107168302: nesprin-1-like isoform X1 [K19326]
Msp300 (107170019): nesprin-1-like [K19326]
107170021: reticulocyte-binding protein 2 homolog a-like [K19326]
LBR (107169292): lamin-B receptor [K19532; EC 1.3.1.70]
107167321: lamin Dm0-like [K07611]
